A KEGG organism pathway
Organism: Klebsiella grimontii (Prokaryotes > Bacteria > Enterobacteria > Klebsiella)
Genes are placed on KEGG's reference pathway by orthology. The organism may not use every step.

Reactions:
* trans-3-Chloro-2-propene-1-ol => trans-3-Chloroallyl aldehyde. trans-3-Chloro-2-propene-1-ol + NAD+ <=> trans-3-Chloroallyl aldehyde + NADH + H+ (R05233, EC 1.1.1.1). Catalysed by alcohol dehydrogenase: fucO (JJJ10_27200); S-(hydroxymethyl)glutathione dehydrogenase / alcohol dehydrogenase: JJJ10_15090; acetaldehyde dehydrogenase / alcohol dehydrogenase: adhE (JJJ10_11740); alcohol dehydrogenase, propanol-preferring: adhP (JJJ10_14565).
* cis-3-Chloro-2-propene-1-ol => cis-3-Chloroallyl aldehyde. cis-3-Chloro-2-propene-1-ol + NAD+ <=> cis-3-Chloroallyl aldehyde + NADH + H+ (R05234, EC 1.1.1.1). Catalysed by alcohol dehydrogenase: fucO; S-(hydroxymethyl)glutathione dehydrogenase / alcohol dehydrogenase: JJJ10_15090; acetaldehyde dehydrogenase / alcohol dehydrogenase: adhE; alcohol dehydrogenase, propanol-preferring: adhP.
* Acetylene => Ethylene. Acetylene + Reduced ferredoxin + 2 H+ + ATP + H2O <=> Ethylene + Oxidized ferredoxin + ADP + Orthophosphate (R05496, EC 1.18.6.1). Catalysed by nitrogenase molybdenum-iron protein alpha chain: nifD (JJJ10_09520); nitrogenase iron protein NifH: nifH (JJJ10_09525); nitrogenase molybdenum-iron protein beta chain: nifK (JJJ10_09515).

The pathway described above: Chloroalkane and chloroalkene degradation - Klebsiella grimontii
KEGG pathway kgr00625
Class: Metabolism > Xenobiotics biodegradation and metabolism
